MapMan bin: Cell wall organisation > hemicellulose > xylan > modification and degradation > xylan O-acetyltransferase (XOAT)
Species: Musa acuminata
Database: MapMan bin assignment (PLAZA 5.0)
Identifier: 21.2.2.2.2
Parent bin: Cell wall organisation > hemicellulose > xylan > modification and degradation

Genes assigned to this bin (20):
Ma06_g17270, Ma06_g37560, Ma02_g17210, Ma05_g30540, Ma08_g21920, Ma01_g06620, Ma10_g23040, Ma07_g15460, Ma04_g19340, Ma03_g09800, Ma05_g14150, Ma10_g06250, Ma04_g19170, Ma05_g08190, Ma05_g07090, Ma11_g22090, Ma04_g17330, Ma06_g34200, Ma07_g15470, Ma11_g23070
